Lysine biosynthesis - Geobacillus lituanicus
KEGG pathway gli00300
Organism: Geobacillus lituanicus (Prokaryotes > Bacteria > Bacilli > Geobacillus)
Derived from the reference map by orthology, which does not show that the pathway is active here.
Class: Metabolism > Amino acid metabolism

## Lysine biosynthesis, acetyl-DAP pathway, aspartate => lysine (module M00525, complete in this genome)
Step 1: L-Aspartate => 4-Phospho-L-aspartate. ATP + L-Aspartate <=> ADP + 4-Phospho-L-aspartate (R00480, EC 2.7.2.4). Catalysed by aspartate kinase: GLN3_08680, GLN3_16655.
Step 2: 4-Phospho-L-aspartate => L-Aspartate 4-semialdehyde. L-Aspartate 4-semialdehyde + Orthophosphate + NADP+ <=> 4-Phospho-L-aspartate + NADPH + H+ (R02291, EC 1.2.1.11). Catalysed by aspartate-semialdehyde dehydrogenase: GLN3_16650.
Step 3: L-Aspartate 4-semialdehyde => (2S,4S)-4-Hydroxy-2,3,4,5-tetrahydrodipicolinate. L-Aspartate 4-semialdehyde + Pyruvate <=> (2S,4S)-4-Hydroxy-2,3,4,5-tetrahydrodipicolinate + H2O (R10147, EC 4.3.3.7). Catalysed by 4-hydroxy-tetrahydrodipicolinate synthase: GLN3_16660.
Step 4: (2S,4S)-4-Hydroxy-2,3,4,5-tetrahydrodipicolinate => 2,3,4,5-Tetrahydrodipicolinate. 2,3,4,5-Tetrahydrodipicolinate + NAD+ + H2O <=> (2S,4S)-4-Hydroxy-2,3,4,5-tetrahydrodipicolinate + NADH + H+ (R04198, EC 1.17.1.8). Catalysed by 4-hydroxy-tetrahydrodipicolinate reductase: GLN3_03845. Alternatively: 2,3,4,5-Tetrahydrodipicolinate + NADP+ + H2O <=> (2S,4S)-4-Hydroxy-2,3,4,5-tetrahydrodipicolinate + NADPH + H+ (R04199, EC 1.17.1.8). Catalysed by 4-hydroxy-tetrahydrodipicolinate reductase: GLN3_03845.
Step 5: 2,3,4,5-Tetrahydrodipicolinate => N-Acetyl-L-2-amino-6-oxopimelate. 2,3,4,5-Tetrahydrodipicolinate + Acetyl-CoA + H2O <=> N-Acetyl-L-2-amino-6-oxopimelate + CoA (R04364, EC 2.3.1.89). Catalysed by tetrahydrodipicolinate N-acetyltransferase: GLN3_15595.
Step 6: N-Acetyl-L-2-amino-6-oxopimelate => N6-Acetyl-LL-2,6-diaminoheptanedioate. N6-Acetyl-LL-2,6-diaminoheptanedioate + 2-Oxoglutarate <=> N-Acetyl-L-2-amino-6-oxopimelate + L-Glutamate (R04467, EC 2.6.1.-). Catalysed by aminotransferase: GLN3_15515.
Step 7: N6-Acetyl-LL-2,6-diaminoheptanedioate <=> LL-2,6-Diaminoheptanedioate. N6-Acetyl-LL-2,6-diaminoheptanedioate + H2O <=> Acetate + LL-2,6-Diaminoheptanedioate (R02733, EC 3.5.1.47). Catalysed by N-acetyldiaminopimelate deacetylase: GLN3_15600.
Step 8: LL-2,6-Diaminoheptanedioate <=> meso-2,6-Diaminoheptanedioate (R02735, EC 5.1.1.7). Catalysed by diaminopimelate epimerase: GLN3_07550.
Step 9: meso-2,6-Diaminoheptanedioate => L-Lysine. meso-2,6-Diaminoheptanedioate <=> L-Lysine + CO2 (R00451, EC 4.1.1.20). Catalysed by diaminopimelate decarboxylase: GLN3_04410.

## Lysine biosynthesis, succinyl-DAP pathway, aspartate => lysine (module M00016, partly present)
Step 1: L-Aspartate => 4-Phospho-L-aspartate. Reaction R00480 (GLN3_08680, GLN3_16655), as in step 1 of module M00525.
Step 2: 4-Phospho-L-aspartate => L-Aspartate 4-semialdehyde. Reaction R02291 (GLN3_16650), as in step 2 of module M00525.
Step 3: L-Aspartate 4-semialdehyde => (2S,4S)-4-Hydroxy-2,3,4,5-tetrahydrodipicolinate. Reaction R10147 (GLN3_16660), as in step 3 of module M00525.
Step 4: (2S,4S)-4-Hydroxy-2,3,4,5-tetrahydrodipicolinate => 2,3,4,5-Tetrahydrodipicolinate. Reaction R04198 (GLN3_03845), as in step 4 of module M00525. Alternatively: Reaction R04199 (GLN3_03845), as in step 4 of module M00525.
Step 5: 2,3,4,5-Tetrahydrodipicolinate => N-Succinyl-2-L-amino-6-oxoheptanedioate. Reaction R04365. No gene is listed for this step.
Step 6: N-Succinyl-2-L-amino-6-oxoheptanedioate <=> N-Succinyl-LL-2,6-diaminoheptanedioate. N-Succinyl-LL-2,6-diaminoheptanedioate + 2-Oxoglutarate <=> N-Succinyl-2-L-amino-6-oxoheptanedioate + L-Glutamate (R04475, EC 2.6.1.17). Catalysed by acetylornithine/N-succinyldiaminopimelate aminotransferase: GLN3_14210.
Step 7: N-Succinyl-LL-2,6-diaminoheptanedioate => LL-2,6-Diaminoheptanedioate. N-Succinyl-LL-2,6-diaminoheptanedioate + H2O <=> Succinate + LL-2,6-Diaminoheptanedioate (R02734, EC 3.5.1.18). Catalysed by succinyl-diaminopimelate desuccinylase: GLN3_06845.
Step 8: LL-2,6-Diaminoheptanedioate <=> meso-2,6-Diaminoheptanedioate. Reaction R02735 (GLN3_07550), as in step 8 of module M00525.
Step 9: meso-2,6-Diaminoheptanedioate => L-Lysine. Reaction R00451 (GLN3_04410), as in step 9 of module M00525.

## Further reactions
2,3,4,5-Tetrahydrodipicolinate <=> LL-2,6-Diaminoheptanedioate. LL-2,6-Diaminoheptanedioate + 2-Oxoglutarate <=> 2,3,4,5-Tetrahydrodipicolinate + L-Glutamate + H2O (R07613, EC 2.6.1.83). Catalysed by LL-diaminopimelate aminotransferase: GLN3_12345, GLN3_02200.
meso-2,6-Diaminoheptanedioate => UDP-N-acetylmuramoyl-L-alanyl-gamma-D-glutamyl-meso-2,6-diaminopimelate. ATP + UDP-N-acetylmuramoyl-L-alanyl-D-glutamate + meso-2,6-Diaminoheptanedioate <=> ADP + Orthophosphate + UDP-N-acetylmuramoyl-L-alanyl-gamma-D-glutamyl-meso-2,6-diaminopimelate (R02788, EC 6.3.2.13). Catalysed by UDP-N-acetylmuramoyl-L-alanyl-D-glutamate--2,6-diaminopimelate ligase: GLN3_15915.
UDP-N-acetylmuramoyl-L-alanyl-gamma-D-glutamyl-meso-2,6-diaminopimelate => UDP-N-acetylmuramoyl-L-alanyl-D-glutamyl-6-carboxy-L-lysyl-D-alanyl-D-alanine. ATP + UDP-N-acetylmuramoyl-L-alanyl-gamma-D-glutamyl-meso-2,6-diaminopimelate + D-Alanyl-D-alanine <=> ADP + Orthophosphate + UDP-N-acetylmuramoyl-L-alanyl-D-glutamyl-6-carboxy-L-lysyl-D-alanyl-D-alanine (R04617, EC 6.3.2.10). Catalysed by UDP-N-acetylmuramoyl-tripeptide--D-alanyl-D-alanine ligase: GLN3_11490.
L-Homoserine <=> L-Aspartate 4-semialdehyde. L-Homoserine + NAD+ <=> L-Aspartate 4-semialdehyde + NADH + H+ (R01773, EC 1.1.1.3). Catalysed by homoserine dehydrogenase: GLN3_07585.
L-Homoserine <=> L-Aspartate 4-semialdehyde. L-Homoserine + NADP+ <=> L-Aspartate 4-semialdehyde + NADPH + H+ (R01775, EC 1.1.1.3). Catalysed by homoserine dehydrogenase: GLN3_07585.

## Modules complete in this genome
Lysine biosynthesis, DAP aminotransferase pathway, aspartate => lysine (M00527)
Lysine biosynthesis, acetyl-DAP pathway, aspartate => lysine (M00525)
